# Lipid metabolism > glycerolipid biosynthesis > phosphatidylethanolamine > CDP-ethanolamine pathway

Organism: Chenopodium quinoa
Source: MapMan bin assignment (PLAZA 5.0)

Lipid metabolism > glycerolipid biosynthesis > phosphatidylethanolamine > CDP-ethanolamine pathway > serine decarboxylase (6):
- LOC110706688 (serine decarboxylase-like)
- LOC110706686 (serine decarboxylase-like)
- LOC110728448 (serine decarboxylase-like)
- AUR62039326
- AUR62026732
- LOC110725847 (serine decarboxylase-like)

Lipid metabolism > glycerolipid biosynthesis > phosphatidylethanolamine > CDP-ethanolamine pathway > ethanolamine kinase (2):
LOC110729161, AUR62011113

Lipid metabolism > glycerolipid biosynthesis > phosphatidylethanolamine > CDP-ethanolamine pathway > CTP:phosphorylethanolamine cytidylyltransferase (4):
- AUR62021339
- LOC110689739 (ethanolamine-phosphate cytidylyltransferase-like)
- LOC110692296 (ethanolamine-phosphate cytidylyltransferase-like)
- LOC110727987 (ethanolamine-phosphate cytidylyltransferase-like)

Lipid metabolism > glycerolipid biosynthesis > phosphatidylethanolamine > CDP-ethanolamine pathway > aminoalcohol phosphotransferase (4):
AUR62000488, AUR62006833, AUR62014363, AUR62019105

Identifier: 5.2.4.1
Parent bin: Lipid metabolism > glycerolipid biosynthesis > phosphatidylethanolamine
Child terms with annotated genes: Lipid metabolism > glycerolipid biosynthesis > phosphatidylethanolamine > CDP-ethanolamine pathway > serine decarboxylase (6); Lipid metabolism > glycerolipid biosynthesis > phosphatidylethanolamine > CDP-ethanolamine pathway > ethanolamine kinase (2); Lipid metabolism > glycerolipid biosynthesis > phosphatidylethanolamine > CDP-ethanolamine pathway > CTP:phosphorylethanolamine cytidylyltransferase (4); Lipid metabolism > glycerolipid biosynthesis > phosphatidylethanolamine > CDP-ethanolamine pathway > aminoalcohol phosphotransferase (4)
